L-lysine degradation via saccharopine pathway in Massilia litorea

Class: Amino-acid degradation. Proteins placed by automatic annotation (unreviewed entries).

Sub-pathway: glutaryl-CoA from L-lysine
Step 6 of 6: dihydrolipoyllysine-residue succinyltransferase (EC 2.3.1.61). Genes: odhB (LPB04_12640, A0A7L9TYL8)
  N(6)-[(R)-dihydrolipoyl]-L-lysyl-[protein] + succinyl-CoA = N(6)-[(R)-S(8)-succinyldihydrolipoyl]-L-lysyl-[protein] + CoA [RHEA:15213]
